One subsystem of EMBL GEMs Leptothrix cholodnii SP 6, a genome-scale metabolic model of Leptothrix cholodnii SP 6: 4 reactions and 7 genes.
The model file names no subsystems; reactions are grouped by the subsystem or pathway that their identifiers have in BiGG, VMH, KEGG or MetaCyc, so a group may be only a fragment of its pathway.

1. Methylglyoxal synthase, EC 4.2.3.3
   Dihydroxyacetone phosphate -> Methylglyoxal + Phosphate  (cytosol)
   Genes: none (spontaneous)

2. Aldose reductase (methylglyoxal), EC 1.1.1.-
   H+ + Methylglyoxal + NADPH -> Acetol + NADP+  (cytosol)
   Genes: WP_012345130.1 or WP_012346266.1 or WP_012348255.1

3. Lactoylglutathione lyase, EC 4.4.1.5
   Reduced glutathione + Methylglyoxal -> (R)-S-Lactoylglutathione  (cytosol)
   Genes: WP_012347934.1 or WP_012349152.1

4. Hydroxyacylglutathione hydrolase, EC 3.1.2.6
   H2O + (R)-S-Lactoylglutathione -> Reduced glutathione + H+ + D-Lactate  (cytosol)
   Genes: WP_012347532.1 or WP_043704111.1

Subsystem: Methylglyoxal Metabolism